Organism: Arthrobacter cheniae. Proteins placed by automatic annotation (unreviewed entries).

Sub-pathway: D-ribose 5-phosphate from beta-D-ribopyranose
Step 2 of 2: ribokinase (EC 2.7.1.15). Genes: rbsK (D6T63_08380, A0A3A5MDZ8)
  D-ribose + ATP = D-ribose 5-phosphate + ADP + H(+) [RHEA:13697]

Pathway: D-ribose degradation (carbohydrate metabolism) in Arthrobacter cheniae.
